Organism: Poecile atricapillus. Proteins placed by automatic annotation (unreviewed entries).

Sub-pathway: kynurenate from L-kynurenine
Step 1 of 2: kynurenine--oxoglutarate transaminase (EC 2.6.1.7); cysteine-S-conjugate beta-lyase (EC 4.4.1.13); kynurenine--glyoxylate transaminase (EC 2.6.1.63). Genes: Kyat3 (POEATR_R09376, A0A7K7QEP4)
  L-kynurenine + 2-oxoglutarate = kynurenate + L-glutamate + H2O [RHEA:65560]
  an S-substituted L-cysteine + H2O = a thiol + pyruvate + NH4(+) [RHEA:18121]
  L-kynurenine + glyoxylate = kynurenate + glycine + H2O [RHEA:65896]
  3-hydroxy-L-kynurenine + glyoxylate = xanthurenate + glycine + H2O [RHEA:65900]

Pathway: L-kynurenine degradation (amino-acid degradation) in Poecile atricapillus.
